Organism: Bos taurus

Inferred computationally, by protein orthology, from the curated human pathway; names of forms and residue numbers follow that pathway's proteins.

Steps:

1. PPA1 hydrolyzes pyrophosphate to orthophosphate
H2O + PPi → 2 Pi
Compartment: cytosol
Catalyst: PPA1 dimer, inorganic diphosphate phosphatase activity (EC 3.6.1.1)
Positive regulators: Mg2+
Where:
  PPA1 dimer = complex of 2 PPA1
PMID: 4130389, 6022858, 656444
Follows, from another pathway: UTP + D-glucose 1-phosphate => pyrophosphate + UDP-glucose; Activation of inorganic sulfate forms APS; PRPP + H2O + L-Glutamine => 5-Phosphoribosylamine + L-Glutamate + PPi; XMP + L-Glutamine + ATP + H2O => GMP + L-Glutamate + AMP + pyrophosphate; UMPS dimer transfers phosphoribosyl group to ORO to form OMP; Adenine + PRPP => AMP + PPi; guanine or hypoxanthine + PRPP => GMP or IMP + PPi (HPRT1); NUDT1 hydrolyses 2-oxo-dATP to 2-oxo-dAMP; NUDT1 hydrolyses 2-oxo-ATP to 2-oxo-AMP; NUDT1 hydrolyses 8-oxo-dATP to 8-oxo-dAMP; NUDT1 hydrolyzes N6-methyl-ATP to N6-methyl-AMP; NUDT1 hydrolyzes N6-methyl-dATP to N6-methyl-dAMP; NUDT1 hydrolyzes O6-methyl-dGTP to O6-methyl-dGMP; aspartate + glutamine + ATP <=> asparagine + glutamate + AMP + pyrophosphate [ASNS]; ASS1 tetramer:NMRAL1 dimer:NADPH transforms L-Asp and L-Cit to ARSUA; acetate + CoA + ATP => acetyl-CoA + AMP + pyrophosphate [cytosolic]

Genes (1): PPA1

Name of the pathway: Cytosolic tRNA aminoacylation
Reactome R-BTA-379716; GO: tRNA aminoacylation for protein translation (GO:0006418)

Parent pathway: tRNA Aminoacylation

PMID: 16169847, 14500886, 9878398